A KEGG organism pathway
Organism: Orbus wheelerorum (Prokaryotes > Bacteria > other Gammaproteobacteria > Orbus)
Derived from the reference map by orthology, which does not show that the pathway is active here.

Reactions:
  1-Hydroxymethylnaphthalene => 1-Naphthaldehyde. 1-Hydroxymethylnaphthalene + NAD+ <=> 1-Naphthaldehyde + NADH + H+ (R06917, EC 1.1.1.1). Catalysed by acetaldehyde dehydrogenase / alcohol dehydrogenase: adhE (RHO14_12365); alcohol dehydrogenase, propanol-preferring: adhP (RHO14_11910).
  (2-Naphthyl)methanol => 2-Naphthaldehyde. (2-Naphthyl)methanol + NAD+ <=> 2-Naphthaldehyde + NADH + H+ (R06927, EC 1.1.1.1). Catalysed by acetaldehyde dehydrogenase / alcohol dehydrogenase: adhE; alcohol dehydrogenase, propanol-preferring: adhP.

This pathway is Naphthalene degradation - Orbus wheelerorum.
KEGG pathway owh00626
Class: Metabolism > Xenobiotics biodegradation and metabolism
